Organism: Mycobacterium parmense. Proteins placed by automatic annotation (unreviewed entries).

Sub-pathway: pyridoxal 5'-phosphate from pyridoxine 5'-phosphate
Step 1 of 1: pyridoxal 5'-phosphate synthase (EC 1.4.3.5). Genes: pdxH (MPRM_51390, A0A7I7Z114)
  pyridoxine 5'-phosphate + O2 = pyridoxal 5'-phosphate + H2O2 [RHEA:15149]
  pyridoxamine 5'-phosphate + O2 + H2O = pyridoxal 5'-phosphate + H2O2 + NH4(+) [RHEA:15817]

Pathway: pyridoxal 5'-phosphate salvage (cofactor metabolism) in Mycobacterium parmense.
